Organism: Nocardioides anomalus. Proteins placed by automatic annotation (unreviewed entries).

Sub-pathway: isopentenyl diphosphate from 1-deoxy-D-xylulose 5-phosphate
Step 1 of 6: 1-deoxy-D-xylulose-5-phosphate reductoisomerase (EC 1.1.1.267). Genes: dxr (G5V58_06070, A0A6G6WBB3)
  2-C-methyl-D-erythritol 4-phosphate + NADP(+) = 1-deoxy-D-xylulose 5-phosphate + NADPH + H(+) [RHEA:13717]
Step 3 of 6: 4-(cytidine 5'-diphospho)-2-C-methyl-D-erythritol kinase (EC 2.7.1.148). Genes: ispE (G5V58_00750, A0A6G6WKS6)
  4-CDP-2-C-methyl-D-erythritol + ATP = 4-CDP-2-C-methyl-D-erythritol 2-phosphate + ADP + H(+) [RHEA:18437]
Step 4 of 6: 2-C-methyl-D-erythritol 2,4-cyclodiphosphate synthase (EC 4.6.1.12). Genes: ispF (G5V58_18840, A0A6G6WLF9)
  4-CDP-2-C-methyl-D-erythritol 2-phosphate = 2-C-methyl-D-erythritol 2,4-cyclic diphosphate + CMP [RHEA:23864]
Step 6 of 6: 4-hydroxy-3-methylbut-2-enyl diphosphate reductase (EC 1.17.7.4). Genes: ispH (G5V58_17245, A0A6G6WG36)
  dimethylallyl diphosphate + 2 oxidized [2Fe-2S]-[ferredoxin] + H2O = (2E)-4-hydroxy-3-methylbut-2-enyl diphosphate + 2 reduced [2Fe-2S]-[ferredoxin] + 2 H(+) [RHEA:24825]
  isopentenyl diphosphate + 2 oxidized [2Fe-2S]-[ferredoxin] + H2O = (2E)-4-hydroxy-3-methylbut-2-enyl diphosphate + 2 reduced [2Fe-2S]-[ferredoxin] + 2 H(+) [RHEA:24488]

Pathway: isopentenyl diphosphate biosynthesis via DXP pathway (isoprenoid biosynthesis) in Nocardioides anomalus.
